# RNA polymerase - Mesomycoplasma moatsii
KEGG pathway mmoa03020
Organism: Mesomycoplasma moatsii (Prokaryotes > Bacteria > Mycoplasmatota > Mesomycoplasma)
Projected from a reference pathway through KEGG orthologs, so not all of it need apply to this organism.
Only part of this genome's gene assignments is listed here.
Class: Genetic Information Processing > Transcription

Genes:
  V5E84_01415: DNA-directed RNA polymerase subunit alpha [K03040; EC 2.7.7.6]
  rpoC (V5E84_01875): DNA-directed RNA polymerase subunit beta' [K03046; EC 2.7.7.6]
